Organism: Mus musculus (translated from human by orthology)
Evidence: text mining, prediction, high-throughput screens or automatic expansion of pathway diagrams; not curated as such by hand

Text-mined or predicted regulation:
1. Transcription factors without a cited paper, each regulates transcription of [this gene product]: Cebpa, Hnf4a, Mitf, Stat1, Tfap2c [PAZAR, DoRothEA confidence D]; E2f1, Elf1, Jund, Yy1 [ENCODE-proximal]; Egr1, Ets1, Vdr [PAZAR, ReMap, DoRothEA confidence B]; Elk1 [ARACNe-GTEx, ReMap, DoRothEA confidence C]; Etv4, Gabpa, Klf4, Klf6, Six5, Snai2, Srebf2, Srf, Zbtb11, Zhx1 [ReMap, DoRothEA confidence D]; Gata2 [ARACNe-GTEx, ENCODE-proximal, PAZAR, DoRothEA confidence D]

Target: Lrrc8a
Identifier: Q80WG5
Protein name: Volume-regulated anion channel subunit LRRC8A